Lipoate biosynthesis in Mycobacterium marinum M

Genome GCF_000018345.1 (Actinomycetota); 2 of 3 orthologous groups present.

- LipA, Lipoate synthase (COG0320; EC 2.8.1.8): MMAR_RS16385 (WP_011739517.1, 324 aa)
  [[Fe-S] cluster scaffold protein carrying a second [4Fe-4S](2+) cluster] + N(6)-octanoyl-L-lysyl-[protein] + 2 oxidized [2Fe-2S]-[ferredoxin] + 2 S-adenosyl-L-methionine + 4 H(+) = [[Fe-S] cluster scaffold protein] + N(6)-[(R)-dihydrolipoyl]-L-lysyl-[protein] + 4 Fe(3+) + 2 hydrogen sulfide + 2 5'-deoxyadenosine + 2 L-methionine + 2 reduced [2Fe-2S]-[ferredoxin]
- LipB, Lipoate-protein ligase B (COG0321; EC 2.3.1.181): MMAR_RS16380 (WP_012394941.1, 241 aa)
  octanoyl-[ACP] + L-lysyl-[protein] = N(6)-octanoyl-L-lysyl-[protein] + holo-[ACP] + H(+)
Not found in this genome: LplA (COG0095)
